MapMan bin: Cell wall organisation > cell wall proteins > hydroxyproline-rich glycoprotein activities > arabinogalactan-protein activities > lysine-rich arabinogalactan protein
Species: Trifolium pratense
Database: MapMan bin assignment (PLAZA 5.0)
Identifier: 21.4.1.1.2
Parent bin: Cell wall organisation > cell wall proteins > hydroxyproline-rich glycoprotein activities > arabinogalactan-protein activities

Genes assigned to this bin (2):
- TPR.G23899
- TPR.G26876
